UMP biosynthesis via de novo pathway in Aspergillus nomiae NRRL 13137

Class: Pyrimidine metabolism. Proteins placed by automatic annotation (unreviewed entries).

Sub-pathway: (S)-dihydroorotate from bicarbonate
Step 2 of 3: aspartate carbamoyltransferase (EC 2.1.3.2); carbamoyl-phosphate synthase (glutamine-hydrolyzing) (EC 6.3.5.5); carbamoyl-phosphate synthase (ammonia) (EC 6.3.4.16); glutaminase (EC 3.5.1.2). Genes: ANOM_010608 (A0A0L1IPT8)
  carbamoyl phosphate + L-aspartate = N-carbamoyl-L-aspartate + phosphate + H(+) [RHEA:20013]
  hydrogencarbonate + L-glutamine + 2 ATP + H2O = carbamoyl phosphate + L-glutamate + 2 ADP + phosphate + 2 H(+) [RHEA:18633]
  hydrogencarbonate + NH4(+) + 2 ATP = carbamoyl phosphate + 2 ADP + phosphate + 2 H(+) [RHEA:18029]
  L-glutamine + H2O = L-glutamate + NH4(+) [RHEA:15889]

Sub-pathway: orotate from (S)-dihydroorotate (quinone route)
Step 1 of 1: dihydroorotate dehydrogenase (quinone) (EC 1.3.5.2). Genes: ANOM_006657 (A0A0L1IVS1)
  (S)-dihydroorotate + a quinone = orotate + a quinol [RHEA:30187]

Sub-pathway: UMP from orotate
Step 1 of 2: orotate phosphoribosyltransferase (EC 2.4.2.10). Genes: ANOM_005270 (A0A0L1J4V9)
  orotidine 5'-phosphate + diphosphate = orotate + 5-phospho-alpha-D-ribose 1-diphosphate [RHEA:10380]
Step 2 of 2: orotidine-5'-phosphate decarboxylase (EC 4.1.1.23). Genes: ANOM_008268 (A0A0L1IV18)
  orotidine 5'-phosphate + H(+) = UMP + CO2 [RHEA:11596]

Not placed at a step:
Other members. Genes: ANOM_008463 (A0A0L1ISK7)
